One subsystem of 159836.3 (emmamglass/ProbioticsAndWomensHealth), a genome-scale metabolic model of Megasphaera hominis: 4 reactions and 7 genes.
The model file names no subsystems; reactions are grouped by the subsystem or pathway that their identifiers have in BiGG, VMH, KEGG or MetaCyc, so a group may be only a fragment of its pathway.
Identifiers like gtm:GT3921_06020 are KEGG genes, often of other species, which seem to stand in for this genome's matching genes.

1. alkanesulfonate, reduced-FMN:oxygen oxidoreductase, EC 1.14.14.5
   Alkanesulfonate + O2 + FMNH2 <-> FMN + Sulfite + H2O + RCHO  (cytosol)
   Genes: gtm:GT3921_06020 or hah:Halar_2783 or amyy:YIM_27105 or pam:PANA_1376

2. Sulfite Reductase (Ferredoxin), EC 1.8.7.1
   6 H+ + Sulfite + 6 Reducedferredoxin <-> 3 H2O + H2S + 6 Oxidizedferredoxin  (cytosol)
   Genes: meg:DKB62_11565

3. 3'-Phospho-5'-Adenylyl Sulfate 3'-Phosphohydrolase, EC 3.1.3.7
   3-phosphoadenylylsulfate + H2O -> APS + Phosphate  (cytosol)
   Genes: plm:Plim_0422 or mhw:ACT01_05520

4. L-Homocysteine Hydrogen-Sulfide-Lyase (Deaminating; 2-Oxobutanoate-Forming), EC 4.4.1.2
   H2O + Homocysteine -> NH3 + H+ + 2-Oxobutyrate + H2S  (cytosol)

Subsystem: Sulfur metabolism